# Plant reproduction > fertilization > gamete fusion factor (DMP8-9)

Organism: Beta vulgaris subsp. vulgaris
Source: MapMan bin assignment (MapMan store resource 534)

Genes assigned to this bin (1):
- bv6_153780_pwwj

Identifier: 28.3.3
Parent bin: Plant reproduction > fertilization
